Glutamate metabolism in Desulfococcus multivorans DSM 2059
Subsystem of EMBL GEMs Desulfococcus multivorans DSM 2059, a genome-scale metabolic model of Desulfococcus multivorans DSM 2059. It holds 6 reactions and 8 genes.
The model file names no subsystems; reactions are grouped by the subsystem or pathway that their identifiers have in BiGG, VMH, KEGG or MetaCyc, so a group may be only a fragment of its pathway.

1. Glutaminase, EC 6.3.5.5
   L-Glutamine + H2O → L-Glutamate + Ammonium  (periplasm)
   Genes: WP_020877953.1

2. Glutamine synthetase, EC 6.3.1.2
   ATP + L-Glutamate + Ammonium → ADP + L-Glutamine + H+ + Phosphate  (cytosol)
   Genes: WP_020878500.1 or WP_040415363.1

3. Glutaminase, EC 6.3.5.5
   L-Glutamine + H2O → L-Glutamate + Ammonium  (cytosol)
   Genes: WP_020877953.1

4. Glutamate dehydrogenase  NAD, EC 1.4.1.4
   L-Glutamate + H2O + NAD+ → 2-Oxoglutarate + H+ + NADH + Ammonium  (cytosol)
   Genes: WP_020875030.1 or WP_020876919.1 or WP_020877421.1

5. Glutamate dehydrogenase (NADP), EC 1.4.1.4
   L-Glutamate + H2O + NADP+ ⇌ 2-Oxoglutarate + H+ + NADPH + Ammonium  (cytosol)
   Genes: WP_020875030.1

6. Glutamate synthase (NADPH), EC 1.4.1.13
   2-Oxoglutarate + L-Glutamine + H+ + NADPH → 2 L-Glutamate + NADP+  (cytosol)
   Genes: WP_020876142.1 and WP_020877479.1

Genes: WP_020878500.1, WP_040415363.1, WP_020875030.1, WP_020876919.1, WP_020877421.1, WP_020877953.1, WP_020876142.1, WP_020877479.1